Protein biosynthesis > organelle machinery > translation elongation > elongation factor (EF-G)
Setaria italica, MapMan bin assignment (PLAZA 5.0)

Identifier: 17.7.4.3
Parent bin: Protein biosynthesis > organelle machinery > translation elongation

Genes assigned to this bin (2):
- Seita.4G153200
- Seita.7G182600
